Organism: Aequorivita aquimaris. Proteins placed by automatic annotation (unreviewed entries).

Other members. Genes: LS48_01960 (A0A137RM30)

Pathway: methylamine degradation (one-carbon metabolism) in Aequorivita aquimaris.
